Fe-Mo cofactor biosynthesis in Chryseobacterium wanjuense

Class: Cofactor biosynthesis. Proteins placed by automatic annotation (unreviewed entries).

Other members. Genes: SAMN05421841_1708 (A0A1I0Q858)
